A KEGG organism pathway
Organism: Flavobacterium commune (Prokaryotes > Bacteria > Bacteroidota > Flavobacterium)
The steps and any description are KEGG's general ones. This genome's genes are matched to them by orthology.

Genes:
  BIW12_09075: DNA mismatch repair protein MutS [K03555]
  BIW12_14375: DNA mismatch repair protein MutS [K07456]
  BIW12_11795: DNA mismatch repair protein MutL [K03572]
  BIW12_14795: ATP-dependent DNA helicase [K03657; EC 5.6.2.4]
  BIW12_07725: single-stranded-DNA-specific exonuclease RecJ [K07462; EC 3.1.-.-]
  BIW12_05945: single-stranded DNA-binding protein [K03111]
  BIW12_08200: single-stranded DNA-binding protein [K03111]
  BIW12_04740: DNA polymerase III subunit alpha [K02337; EC 2.7.7.7]
  BIW12_12765: DNA polymerase III subunit beta [K02338; EC 2.7.7.7]
  BIW12_00500: DNA polymerase III, subunit gamma and tau [K02343; EC 2.7.7.7]
  BIW12_14765: DNA polymerase III subunit delta [K02340; EC 2.7.7.7]
  BIW12_06970: DNA polymerase III subunit delta' [K02341; EC 2.7.7.7]
  BIW12_01300: DNA polymerase III subunit epsilon [K02342; EC 2.7.7.7]
  BIW12_10900: DNA polymerase III subunit epsilon [K02342; EC 2.7.7.7]
  BIW12_13965: exonuclease [K02342; EC 2.7.7.7]
  BIW12_14640: DNA polymerase III subunit epsilon [K02342; EC 2.7.7.7]
  BIW12_15480: DNA polymerase III subunit epsilon [K02342; EC 2.7.7.7]
  BIW12_15260: DNA ligase (NAD(+)) LigA [K01972; EC 6.5.1.2]
  BIW12_12710: modification methylase [K06223; EC 2.1.1.72]

Name of this pathway: Mismatch repair - Flavobacterium commune
KEGG pathway fcm03430
Class: Genetic Information Processing > Replication and repair

DNA mismatch repair (MMR) is a highly conserved biological pathway that plays a key role in maintaining genomic stability. MMR corrects DNA mismatches generated during DNA replication, thereby preventing mutations from becoming permanent in dividing cells. MMR also suppresses homologous recombination and was recently shown to play a role in DNA damage signaling. Defects in MMR are associated with genome-wide instability, predisposition to certain types of cancer including HNPCC, resistance to certain chemotherapeutic agents, and abnormalities in meiosis and sterility in mammalian systems. The Escherichia coli MMR pathway has been extensively studied and is well characterized. In E. coli, the mismatch-activated MutS-MutL-ATP complex licenses MutH to incise the nearest unmethylated GATC sequence. UvrD and an exonuclease generate a gap. This gap is filled by pol III and DNA ligase. The GATC sites are then methylated by Dam. Several human MMR proteins have been identified based on their homology to E. coli MMR proteins. These include human homologs of MutS and MutL. Although E. coli MutS and MutL proteins are homodimers, human MutS and MutL homologs are heterodimers. The role of hemimethylated dGATC sites as a signal for strand discrimination is not conserved from E. coli to human. Human MMR is presumed to be nick-directed in vivo, and is thought to discriminate daughter and template strands using a strand-specific nick.
